IMP biosynthesis via salvage pathway in Actinosynnema pretiosum

Class: Purine metabolism. Proteins placed by automatic annotation (unreviewed entries).

Sub-pathway: IMP from hypoxanthine
Step 1 of 1: hypoxanthine phosphoribosyltransferase (EC 2.4.2.8). Genes: hpt (CNX65_01600, A0A290YZH6)
  IMP + diphosphate = hypoxanthine + 5-phospho-alpha-D-ribose 1-diphosphate [RHEA:17973]
  GMP + diphosphate = guanine + 5-phospho-alpha-D-ribose 1-diphosphate [RHEA:25424]
